# Biosynthesis of unsaturated fatty acids - Pseudomonas xanthosomatis
KEGG pathway pxa01040
Organism: Pseudomonas xanthosomatis (Prokaryotes > Bacteria > other Gammaproteobacteria > Pseudomonas)
Projected from a reference pathway through KEGG orthologs, so not all of it need apply to this organism.
Class: Metabolism > Lipid metabolism

Reactions:
* Palmitoyl-CoA => Hexadecanoic acid. Palmitoyl-CoA + H2O <=> CoA + Hexadecanoic acid (R01274, EC 3.1.2.2, 3.1.2.20, 3.1.2.-). Catalysed by acyl-CoA thioesterase I: KSS93_12410; acyl-CoA thioesterase II: tesB (KSS93_06550); acyl-CoA thioesterase: KSS93_02340.
